A KEGG organism pathway
Organism: Paucibacter sediminis (Prokaryotes > Bacteria > Betaproteobacteria > Roseateles)
Derived from the reference map by orthology, which does not show that the pathway is active here.
Only part of this genome's gene assignments is listed here.

Reaction sequence 1:
Step 1: L-Serine => O-Acetyl-L-serine. L-Serine + Acetyl-CoA <=> O-Acetyl-L-serine + CoA (R00586, EC 2.3.1.30). Catalysed by serine O-acetyltransferase: PFX98_00070.
Step 2: O-Acetyl-L-serine + Hydrogen sulfide => L-Cysteine. O-Acetyl-L-serine + Hydrogen sulfide <=> L-Cysteine + Acetate (R00897, EC 2.5.1.47). Catalysed by cysteine synthase: cysK (PFX98_01990).

Further reactions:
* Sulfate <=> Adenylyl sulfate. ATP + Sulfate <=> Diphosphate + Adenylyl sulfate (R00529, EC 2.7.7.4). Catalysed by sulfate adenylyltransferase subunit 2: cysD (PFX98_24605).
* 3-(Methylthio)propanoate => 3-(Methylthio)propanoyl-CoA. ATP + 3-(Methylthio)propanoate + CoA <=> AMP + Diphosphate + 3-(Methylthio)propanoyl-CoA (R10820, EC 6.2.1.44). Catalysed by 3-(methylthio)propionyl---CoA ligase: PFX98_24115.
* Thiosulfate => Sulfate. Thiosulfate + 5 H2O + 8 Ferricytochrome c <=> 2 Sulfate + 8 Ferrocytochrome c + 10 H+ (R10151). Catalysed by L-cysteine S-thiosulfotransferase: soxA (PFX98_19395); L-cysteine S-thiosulfotransferase: soxX (PFX98_19400); S-sulfosulfanyl-L-cysteine sulfohydrolase: soxB (PFX98_19405); sulfane dehydrogenase subunit SoxC: soxC (PFX98_19375); sulfur-oxidizing protein SoxY: soxY (PFX98_19385); sulfur-oxidizing protein SoxZ: soxZ (PFX98_19390).
* L-Homoserine => O-Succinyl-L-homoserine. Succinyl-CoA + L-Homoserine <=> CoA + O-Succinyl-L-homoserine (R01777, EC 2.3.1.46). Catalysed by homoserine O-acetyltransferase/O-succinyltransferase: PFX98_05225.
* Alkanesulfonate => Sulfite. Alkanesulfonate + Reduced FMN + Oxygen <=> Aldehyde + FMN + Sulfite + H2O (R07210, EC 1.14.14.5). Catalysed by alkanesulfonate monooxygenase: ssuD (PFX98_15990).
* Methanesulfonic acid => Sulfite. Methanesulfonic acid + Reduced FMN + Oxygen <=> FMN + Sulfite + H2O + Formaldehyde (R10206, EC 1.14.14.34, 1.14.14.5). Catalysed by alkanesulfonate monooxygenase: ssuD.

Other genes on the map:
* cysT (PFX98_00560): sulfate/thiosulfate transport system permease protein [K02046]
* ssuC (PFX98_15985): sulfonate transport system permease protein [K15554]

The pathway described above: Sulfur metabolism - Paucibacter sediminis
KEGG pathway pais00920
Class: Metabolism > Energy metabolism

Modules complete in this genome:
* Cysteine biosynthesis, serine => cysteine (M00021)
* Sulfur oxidation, SOX system, thiosulfate => sulfate (M00595)
